A KEGG organism pathway
Organism: Shewanella bicestrii (Prokaryotes > Bacteria > other Gammaproteobacteria > Shewanella)
Genes are placed on KEGG's reference pathway by orthology. The organism may not use every step.

Genes
- CF168_05270: beta-N-acetylhexosaminidase [K12373; EC 3.2.1.52]

Name of this pathway: Other glycan degradation - Shewanella bicestrii
KEGG pathway sbj00511
Class: Metabolism > Glycan biosynthesis and metabolism
